D-ribose degradation in Sporisorium reilianum SRZ2

Class: Carbohydrate metabolism. Proteins placed by automatic annotation (unreviewed entries).

Sub-pathway: D-ribose 5-phosphate from beta-D-ribopyranose
Step 2 of 2: ribokinase (EC 2.7.1.15). Genes: sr15443 (E6ZP25)
  D-ribose + ATP = D-ribose 5-phosphate + ADP + H(+) [RHEA:13697]
